Pathway: Fructose and mannose metabolism - Nosocomiicoccus ampullae
KEGG pathway namp00051
Organism: Nosocomiicoccus ampullae (Prokaryotes > Bacteria > Bacilli > Nosocomiicoccus)
Derived from the reference map by orthology, which does not show that the pathway is active here.
Class: Metabolism > Carbohydrate metabolism

## Reactions
D-Fructose 6-phosphate => D-Fructose 1,6-bisphosphate. ATP + D-Fructose 6-phosphate <=> ADP + D-Fructose 1,6-bisphosphate (R00756, EC 2.7.1.11). Catalysed by 6-phosphofructokinase 1: pfkA (KPF49_04870).
D-Fructose 1,6-bisphosphate => D-Fructose 6-phosphate. D-Fructose 1,6-bisphosphate + H2O <=> D-Fructose 6-phosphate + Orthophosphate (R00762, EC 3.1.3.11). Catalysed by fructose-1,6-bisphosphatase II: glpX (KPF49_06690).
D-Fructose 1,6-bisphosphate <=> D-Glyceraldehyde 3-phosphate. D-Fructose 1,6-bisphosphate <=> Glycerone phosphate + D-Glyceraldehyde 3-phosphate (R01068, EC 4.1.2.13). Catalysed by fructose-bisphosphate aldolase, class I: KPF49_06265.
D-Glyceraldehyde 3-phosphate <=> Glycerone phosphate (R01015, EC 5.3.1.1). Catalysed by triosephosphate isomerase (TIM): tpiA (KPF49_01465).
D-Fructose 1-phosphate <=> Glycerone phosphate + D-Glyceraldehyde (R02568, EC 4.1.2.13). Catalysed by fructose-bisphosphate aldolase, class I: KPF49_06265.
D-Allose 6-phosphate <=> D-Allulose 6-phosphate (R09030, EC 5.3.1.6). Catalysed by ribose 5-phosphate isomerase B: rpiB (KPF49_06655).
